epoxysqualene biosynthesis

Organism: Zea mays Oh7B
Source: MaizeGDB_E2P2_Oh7B E2P2 pathway table (computationally predicted pathway/genome database)

Identifier: PWY-5670
Pathway class: Fatty Acid and Lipid Biosynthesis; Triterpenoid Biosynthesis
Part of: phytosterol biosynthesis (plants); plant sterol biosynthesis II
Linked pathways: (2E,6E)-farnesyl diphosphate -> trans, trans-farnesyl diphosphate biosynthesis
Evidence in the reference record: computational

Summary (from the reference record of this pathway):
squalene is a naturally occurring polyprenyl compound primarily known for its key role as an intermediate in sterol biosynthesis. The name originates from the scientific name for the shark (Squalus spp.), since shark liver oil is considered the richest source of squalene. However, squalene is abundant in many plant oils, including olive oil, palm oil, wheat-germ oil, amaranth oil, and rice bran oil. Squalene is structurally similar to β-carotene, and is produced in two steps from two molecules of (2E,6E)-farnesyl diphosphate which are joined and reduced by the enzyme squalene synthase. After its biosynthesis, squalene can be transported to other areas of the body for incorporation into tissues (in humans, about 60 percent of dietary squalene is absorbed and transported in serum to be distributed ubiquitously in different tissues, with the greatest concentration in the skin [PMID 9988781]) or it can be further metabolized by the enzyme squalene monooxygenase, generating (3S)-2,3-epoxy-2,3-dihydrosqualene. The fate of (3S)-2,3-epoxy-2,3-dihydrosqualene is different in different organisms. In animals and fungi it is substrate for lanosterol synthase, an enzyme that generates lanosterol, a main gateway for the synthesis of all other sterols in these organisms, including cholesterol (see cholesterol biosynthesis I). In plants (3S)-2,3-epoxy-2,3-dihydrosqualene is processed by cycloartenol synthase, which generates cycloartenol. This compound is then converted to many different sterol compounds (see phytosterol biosynthesis (plants)). Sterol biosynthesis by prokaryotic organisms is very rare. However, steroid precursors including lanosterol and cycloartenol were isolated from several prokaryotes, including Stigmatella aurantiaca [PMID 12519197], Nannocystis exedens, Gemmata obscuriglobus [PMID 14660793] and Methylosphaera hansonii [PMID 10802170]. In addtions, genes encoding the enzymes sqalene epoxidase and lanosterol synthase have been cloned from Methylococcus capsulatus [PMID 17928701].

Reaction steps:
1. 2 (2E,6E)-farnesyl diphosphate + NAD(P)H + H+ <=> squalene + 2 diphosphate + NAD(P)+ (EC 2.5.1.21; RXN-13162)
   enzyme: squalene synthase, encoded by Zm00038ab063180, Zm00038ab216250, Zm00038ab230090
2. squalene + dioxygen + a reduced [NADPH-hemoprotein reductase] => (3S)-2,3-epoxy-2,3-dihydrosqualene + H2O + an oxidized [NADPH-hemoprotein reductase] (EC 1.14.14.17; SQUALENE-MONOOXYGENASE-RXN)
   enzyme: squalene monooxygenase, encoded by Zm00038ab009850, Zm00038ab416100

Genes (5): Zm00038ab063180, Zm00038ab216250, Zm00038ab230090, Zm00038ab009850, Zm00038ab416100
